One subsystem of EMBL GEMs Fulvivirga imtechensis AK7, a genome-scale metabolic model of Fulvivirga imtechensis AK7: 3 reactions and 7 genes.
The model file names no subsystems; reactions are grouped by the subsystem or pathway that their identifiers have in BiGG, VMH, KEGG or MetaCyc, so a group may be only a fragment of its pathway.

1. Inositol 2-dehydrogenase, EC 1.1.1.18
   Myo-Inositol + NAD+ -> H+ + NADH + 2-Inosose  (cytosol)
   Genes: WP_009578461.1 or WP_009580460.1

2. 3-oxoacid CoA-transferase (Succinyl-CoA: acetoacetate), EC 2.8.3.5
   Acetoacetate + Succinyl-CoA -> Acetoacetyl-CoA + Succinate  (cytosol)
   Genes: WP_009583726.1 or WP_009583727.1 or (WP_009583726.1 and WP_009583727.1)

3. Fumarate reductase / succinate dehydrogenase (irreversible) (periplasmic, membrane potential dissipating)
   Menaquinone 8 [cytosol] + Succinate [cytosol] + 2 H+ [periplasm] -> Fumarate [cytosol] + 2 H+ [cytosol] + Menaquinol 8 [cytosol]
   Genes: WP_009581583.1 and WP_009581585.1 and WP_040497054.1

Genes: WP_009581583.1, WP_009581585.1, WP_040497054.1, WP_009578461.1, WP_009580460.1, WP_009583726.1, WP_009583727.1

Subsystem: Central Metabolism